One subsystem of Path2Models BMID000000141787, a genome-scale metabolic model of Psychrobacter sp. (strain PRwf-1): 1 reaction and 1 gene.
The model assigns no subsystems; reactions are grouped by the KEGG pathway of their KEGG reaction, so a group may be only a fragment of its pathway. Arrows are two-way because the pipeline did not curate directions.

- Dimethylallyl diphosphate + polynucleotide ⇌ diphosphate(3-) + tRNA containing 6-isopentenyladenosine in the intracellular. delta2-isopentenyl-diphosphate:tRNA isopentenyltransferase (EC 2.5.1.75, 2.5.1.8), encoded by PsycPRwf_0820. KEGG R01122.

Subsystem: Zeatin biosynthesis